# Carbon fixation pathways in prokaryotes - Salinivibrio proteolyticus
KEGG pathway spro00720
Organism: Salinivibrio proteolyticus (Prokaryotes > Bacteria > other Gammaproteobacteria > Salinivibrio)
Projected from a reference pathway through KEGG orthologs, so not all of it need apply to this organism.
Class: Metabolism > Energy metabolism

[Phosphate acetyltransferase-acetate kinase pathway, acetyl-CoA => acetate (module M00579, complete in this genome)]
(1) Acetyl-CoA <=> Acetyl phosphate. Acetyl-CoA + Orthophosphate <=> CoA + Acetyl phosphate (R00230, EC 2.3.1.8). Catalysed by phosphate acetyltransferase: N7E60_14120; phosphate acetyltransferase: pta (N7E60_04385).
(2) Acetyl phosphate <=> Acetate. ATP + Acetate <=> ADP + Acetyl phosphate (R00315, EC 2.7.2.1). Catalysed by acetate kinase: N7E60_04390, N7E60_14115, N7E60_16895.

[Reductive citrate cycle (Arnon-Buchanan cycle) (module M00173, partly present)]
(1) Acetyl-CoA => Pyruvate. Reaction R01196 or R10866. No gene is listed for this step.
(2) Pyruvate => Phosphoenolpyruvate. Reaction R00199 or R00206. No gene is listed for this step.
(3) Phosphoenolpyruvate => Oxaloacetate. Orthophosphate + Oxaloacetate <=> H2O + Phosphoenolpyruvate + CO2 (R00345, EC 4.1.1.31). Catalysed by phosphoenolpyruvate carboxylase: ppc (N7E60_01160).
(4) Oxaloacetate => (S)-Malate. (S)-Malate + NAD+ <=> Oxaloacetate + NADH + H+ (R00342, EC 1.1.1.37). Catalysed by malate dehydrogenase: mdh (N7E60_12435).
(5) (S)-Malate <=> Fumarate. (S)-Malate <=> Fumarate + H2O (R01082, EC 4.2.1.2). Catalysed by fumarate hydratase, class I: N7E60_07825; fumarate hydratase, class II: N7E60_14805.
(6) Fumarate <=> Succinate. Quinone + Succinate <=> Hydroquinone + Fumarate (R02164, EC 1.3.5.1). Catalysed by succinate dehydrogenase flavoprotein subunit: sdhA (N7E60_05115); succinate dehydrogenase iron-sulfur subunit: N7E60_05120; succinate dehydrogenase cytochrome b subunit: sdhC (N7E60_05105); succinate dehydrogenase membrane anchor subunit: sdhD (N7E60_05110); succinate dehydrogenase flavoprotein subunit: frdA (N7E60_12870); succinate dehydrogenase iron-sulfur subunit: N7E60_12875; succinate dehydrogenase subunit C: frdC (N7E60_12880); succinate dehydrogenase subunit D: frdD (N7E60_12885).
(7) Succinate => Succinyl-CoA. ATP + Succinate + CoA <=> ADP + Orthophosphate + Succinyl-CoA (R00405, EC 6.2.1.5). Catalysed by succinyl-CoA synthetase alpha subunit: sucD (N7E60_05140); succinyl-CoA synthetase beta subunit: sucC (N7E60_05135).
(8) Succinyl-CoA => 2-Oxoglutarate. Reaction R01197. No gene is listed for this step.
(9) 2-Oxoglutarate => Isocitrate. Isocitrate + NADP+ <=> 2-Oxoglutarate + CO2 + NADPH + H+ (R00267, EC 1.1.1.42). Catalysed by isocitrate dehydrogenase: icd (N7E60_09920).
(10) Isocitrate => cis-Aconitate. Isocitrate <=> cis-Aconitate + H2O (R01900, EC 4.2.1.3). Catalysed by aconitate hydratase 2 / 2-methylisocitrate dehydratase: acnB (N7E60_02390); aconitate hydratase A / 2-methylisocitrate dehydratase: acnA (N7E60_14765).
(11) cis-Aconitate => Citrate. Citrate <=> cis-Aconitate + H2O (R01325, EC 4.2.1.3). Catalysed by aconitate hydratase 2 / 2-methylisocitrate dehydratase: acnB; aconitate hydratase A / 2-methylisocitrate dehydratase: acnA.
(12) Citrate => (3S)-Citryl-CoA. Reaction R01322. No gene is listed for this step.
(13) (3S)-Citryl-CoA => Oxaloacetate + Acetyl-CoA. Reaction R00354. No gene is listed for this step.

[Further reactions]
* Acetyl-CoA => Malonyl-CoA. ATP + Acetyl-CoA + HCO3- <=> ADP + Orthophosphate + Malonyl-CoA (R00742, EC 6.4.1.2). Catalysed by acetyl-CoA carboxylase, biotin carboxylase subunit: accC (N7E60_13090); acetyl-CoA carboxylase carboxyl transferase subunit alpha: accA (N7E60_03515); acetyl-CoA carboxylase carboxyl transferase subunit beta: accD (N7E60_10495); acetyl-CoA carboxylase biotin carboxyl carrier protein: accB (N7E60_13085).
* Acetoacetyl-CoA => Acetyl-CoA. 2 Acetyl-CoA <=> CoA + Acetoacetyl-CoA (R00238, EC 2.3.1.9). Catalysed by acetyl-CoA C-acetyltransferase: N7E60_03315.
* Formate + Tetrahydrofolate => 10-Formyltetrahydrofolate. Tetrahydrofolate + Formate + ATP <=> ADP + Orthophosphate + 10-Formyltetrahydrofolate (R00943, EC 6.3.4.3). Catalysed by formate--tetrahydrofolate ligase: N7E60_06775.
* 10-Formyltetrahydrofolate => 5,10-Methenyltetrahydrofolate. 5,10-Methenyltetrahydrofolate + H2O <=> 10-Formyltetrahydrofolate + H+ (R01655, EC 3.5.4.9). Catalysed by methylenetetrahydrofolate dehydrogenase (NADP+) / methenyltetrahydrofolate cyclohydrolase: folD (N7E60_10435).
* 5,10-Methenyltetrahydrofolate => 5,10-Methylenetetrahydrofolate. 5,10-Methylenetetrahydrofolate + NADP+ <=> 5,10-Methenyltetrahydrofolate + NADPH (R01220, EC 1.5.1.5). Catalysed by methylenetetrahydrofolate dehydrogenase (NADP+) / methenyltetrahydrofolate cyclohydrolase: folD.
* 5,10-Methylenetetrahydrofolate => 5-Methyltetrahydrofolate. 5-Methyltetrahydrofolate + NAD+ <=> 5,10-Methylenetetrahydrofolate + NADH + H+ (R07168, EC 1.5.1.54). Catalysed by methylenetetrahydrofolate reductase (NADH): metF (N7E60_01145).
* Acetate => Acetyl-CoA. ATP + Acetate + CoA <=> AMP + Diphosphate + Acetyl-CoA (R00235, EC 6.2.1.1). Catalysed by acetyl-CoA synthetase: acs (N7E60_13075).

[Modules complete in this genome]
* Phosphate acetyltransferase-acetate kinase pathway, acetyl-CoA => acetate (M00579)
